# beta-Lactam resistance - Streptomyces coralus
KEGG pathway scoa01501
Organism: Streptomyces coralus (Prokaryotes > Bacteria > Actinomycetota > Streptomyces)
Genes are placed on KEGG's reference pathway by orthology. The organism may not use every step.
Class: Human Diseases > Drug resistance: antimicrobial

[Interactions and regulation (reference wiring, genes placed by orthology)]
  QU709_18790 [penP] inhibits beta-Lactam antibiotics.
  beta-Lactam antibiotics inhibits QU709_14400 [mrcA], mrdA and QU709_32335 [ftsI].
  beta-Lactam antibiotics indirectly activates QU709_14020 [oppA] group (QU709_14020 [oppA], QU709_14015 [oppB], QU709_14010 [oppC], QU709_14005 [oppD], QU709_14000 [oppF], QU709_44330 [oppF]).
  beta-Lactam antibiotics activates QU709_03265 [blaR1]/QU709_17040 [blaR1].
  QU709_14020 [oppA] group indirectly activates QU709_09055 [nagZ]/QU709_13330 [nagZ]/QU709_27325 [nagZ].

[Genes]
  QU709_09055: glycoside hydrolase family 3 N-terminal domain-containing protein [K01207; EC 3.2.1.52]
  QU709_13330: glycoside hydrolase family 3 protein [K01207; EC 3.2.1.52]
  QU709_27325: glycoside hydrolase family 3 protein [K01207; EC 3.2.1.52]
  QU709_14020: ABC transporter substrate-binding protein [K15580]
  QU709_14015: ABC transporter permease [K15581]
  QU709_14010: ABC transporter permease [K15582]
  QU709_14005: ABC transporter ATP-binding protein [K15583]
  QU709_14000: dipeptide ABC transporter ATP-binding protein [K10823]
  QU709_44330: ABC transporter ATP-binding protein [K10823]
  QU709_03265: M56 family metallopeptidase [K02172]
  QU709_17040: M56 family metallopeptidase [K02172]
  QU709_18790: serine hydrolase [K17836; EC 3.5.2.6]
  QU709_14400: transglycosylase domain-containing protein [K05366; EC 2.4.99.28, 3.4.16.4]
  mrdA (QU709_28300): penicillin-binding protein 2 [K05515; EC 3.4.16.4]
  QU709_32335: penicillin-binding protein 2 [K03587; EC 3.4.16.4]
